Organism: Mus musculus (translated from human by orthology)
Evidence: text mining, prediction, high-throughput screens or automatic expansion of pathway diagrams; not curated as such by hand

Text-mined or predicted regulation:
Tal1 (T-cell acute lymphocytic leukemia protein 1 homolog) regulates transcription of [this gene product] [PAZAR, DoRothEA confidence D; PMID 21795385]
Transcription factors without a cited paper, each regulates transcription of [this gene product]: Brf2 [ReMap, DoRothEA confidence D]; Cebpa, Ctcf, Esr1, Ets1, Fos, Foxa1 [PAZAR, DoRothEA confidence D]

Target: Rpap2
Identifier: Q8VC34
Protein name: Putative RNA polymerase II subunit B1 CTD phosphatase Rpap2